Organism: Desulforapulum autotrophicum HRM2, genome GCF_000020365.1 (Thermodesulfobacteriota); 33 of 33 orthologous groups of one pathway present.

- RplA, Ribosomal protein L1 (COG0081): HRM2_RS17945 (WP_015905450.1, 230 aa)
- RplB, Ribosomal protein L2 (COG0090): HRM2_RS17885 (WP_015905438.1, 276 aa)
- RplC, Ribosomal protein L3 (COG0087): HRM2_RS17900 (WP_015905441.1, 207 aa)
- RplD, Ribosomal protein L4 (COG0088): HRM2_RS17895 (WP_015905440.1, 207 aa)
- RplE, Ribosomal protein L5 (COG0094): HRM2_RS17840 (WP_015905429.1, 179 aa)
- RplF, Ribosomal protein L6P/L9E (COG0097): HRM2_RS17830 (WP_015905426.1, 180 aa)
- RplI, Ribosomal protein L9 (COG0359): HRM2_RS09280 (WP_015903749.1, 151 aa)
- RplJ, Ribosomal protein L10 (COG0244): HRM2_RS17940 (WP_041273361.1, 173 aa)
- RplK, Ribosomal protein L11 (COG0080): HRM2_RS17950 (WP_015905451.1, 140 aa)
- RplL, Ribosomal protein L7/L12 (COG0222): HRM2_RS17935 (WP_015905448.1, 127 aa)
- RplM, Ribosomal protein L13 (COG0102): HRM2_RS15040 (WP_015904892.1, 144 aa)
- RplN, Ribosomal protein L14 (COG0093): HRM2_RS17850 (WP_015905431.1, 122 aa)
- RplO, Ribosomal protein L15 (COG0200): HRM2_RS17810 (WP_015905422.1, 145 aa)
- RplP, Ribosomal protein L16/L10AE (COG0197): HRM2_RS17865 (WP_015905434.1, 135 aa)
- RplQ, Ribosomal protein L17 (COG0203): HRM2_RS17775 (WP_015905414.1, 120 aa)
- RplR, Ribosomal protein L18 (COG0256): HRM2_RS17825 (WP_015905425.1, 122 aa)
- RplS, Ribosomal protein L19 (COG0335): HRM2_RS15285 (WP_015904941.1, 115 aa)
- RplT, Ribosomal protein L20 (COG0292): HRM2_RS02270 (WP_012662824.1, 116 aa)
- RplU, Ribosomal protein L21 (COG0261): HRM2_RS15650 (WP_015905013.1, 103 aa)
- RplV, Ribosomal protein L22 (COG0091): HRM2_RS17875 (WP_015905436.1, 111 aa)
- RplW, Ribosomal protein L23 (COG0089): HRM2_RS17890 (WP_015905439.1, 95 aa)
- RplX, Ribosomal protein L24 (COG0198): HRM2_RS17845 (WP_015905430.1, 109 aa)
- RplY, Ribosomal protein L25 (general stress protein Ctc) (COG1825): HRM2_RS08355 (WP_015903576.1, 216 aa)
- RpmA, Ribosomal protein L27 (COG0211): HRM2_RS15655 (WP_015905014.1, 84 aa)
- RpmB, Ribosomal protein L28 (COG0227): HRM2_RS06105 (WP_015903131.1, 74 aa)
- RpmC, Ribosomal protein L29 (COG0255): HRM2_RS17860 (WP_015905433.1, 65 aa)
- RpmD, Ribosomal protein L30/L7E (COG1841): HRM2_RS17815 (WP_015905423.1, 60 aa)
- RpmE, Ribosomal protein L31 (COG0254): HRM2_RS08490 (WP_015903600.1, 75 aa)
- RpmF, Ribosomal protein L32 (COG0333): HRM2_RS15470 (WP_015904978.1, 61 aa)
- RpmG, Ribosomal protein L33 (COG0267): HRM2_RS26185 (WP_015905454.1, 51 aa)
- RpmH, Ribosomal protein L34 (COG0230): HRM2_RS03245 (WP_012663032.1, 44 aa)
- RpmI, Ribosomal protein L35 (COG0291): HRM2_RS02265 (WP_012662823.1, 65 aa)
- RpmJ, Ribosomal protein L36 (COG0257): HRM2_RS26170 (WP_015905419.1, 37 aa)

Pathway or system: Ribosome 50S subunit.
